IMP biosynthesis via salvage pathway in Ephemerocybe angulata

Class: Purine metabolism. Proteins placed by automatic annotation (unreviewed entries).

Other members. Genes: D9611_009548 (A0A8H5AV80), DFP72DRAFT_1034892 (A0A8H6HLB7)
